Tetrahydrofolate biosynthesis in Monodon monoceros

Class: Cofactor biosynthesis. Proteins placed by automatic annotation (unreviewed entries).

Sub-pathway: 5,6,7,8-tetrahydrofolate from 7,8-dihydrofolate
Step 1 of 1: dihydrofolate reductase (EC 1.5.1.3). Genes: DHFR (A0A4U1EU53)
  (6S)-5,6,7,8-tetrahydrofolate + NADP(+) = 7,8-dihydrofolate + NADPH + H(+) [RHEA:15009]
